A KEGG organism pathway
Organism: Minwuia sp. contig_746 (Prokaryotes > Bacteria > Alphaproteobacteria > Minwuia)
Genes are placed on KEGG's reference pathway by orthology. The organism may not use every step.
Only part of this genome's gene assignments is listed here.

[Reactions]
  3-Hydroxy-L-kynurenine => 3-Hydroxyanthranilate. 3-Hydroxy-L-kynurenine + H2O <=> 3-Hydroxyanthranilate + L-Alanine (R02668, EC 3.7.1.3). Catalysed by kynureninase: kynU (ACMVY4_19970).
  3-Hydroxyanthranilate => Cinnavalininate. 2 3-Hydroxyanthranilate + 4 Oxygen <=> Cinnavalininate + 2 Superoxide + 2 Hydrogen peroxide + 2 H+ (R02670, EC 1.11.1.21). Catalysed by catalase-peroxidase: katG (ACMVY4_18155).
  3-Indoleacetonitrile => (Indol-3-yl)acetamide. (Indol-3-yl)acetamide <=> 3-Indoleacetonitrile + H2O (R04020, EC 4.2.1.84). Catalysed by nitrile hydratase subunit alpha: nthA (ACMVY4_03410); nitrile hydratase subunit beta: nthB (ACMVY4_03415).
  L-Formylkynurenine => Formylanthranilate. L-Formylkynurenine + H2O <=> Formylanthranilate + L-Alanine (R03936, EC 3.7.1.3). Catalysed by kynureninase: kynU.
  L-Kynurenine => Anthranilate. L-Kynurenine + H2O <=> Anthranilate + L-Alanine (R00987, EC 3.7.1.3). Catalysed by kynureninase: kynU.
  2-Oxoadipate => Glutaryl-CoA. 2-Oxoadipate + CoA + NAD+ <=> Glutaryl-CoA + CO2 + NADH + H+ (R01933, EC 1.2.1.-). Catalysed by dihydrolipoyl dehydrogenase: lpdA (ACMVY4_04360), lpdA (ACMVY4_17710).
  Acetoacetyl-CoA => Acetyl-CoA. 2 Acetyl-CoA <=> CoA + Acetoacetyl-CoA (R00238, EC 2.3.1.9). Catalysed by acetyl-CoA C-acetyltransferase: ACMVY4_04850, ACMVY4_05135, ACMVY4_21040.

The pathway described above: Tryptophan metabolism - Minwuia sp. contig_746
KEGG pathway minw00380
Class: Metabolism > Amino acid metabolism
